Siroheme biosynthesis in Methanosarcina lacustris Z-7289

Class: Porphyrin-containing compound metabolism. Proteins placed by automatic annotation (unreviewed entries).

Sub-pathway: sirohydrochlorin from precorrin-2
Step 1 of 1: precorrin-2 dehydrogenase (EC 1.3.1.76). Genes: MSLAZ_0315 (A0A0E3S0P1)
  precorrin-2 + NAD(+) = sirohydrochlorin + NADH + 2 H(+) [RHEA:15613]
